MapMan bin: Protein biosynthesis > ribosome biogenesis > rRNA biosynthesis > post-transcriptional rRNA modification > pseudouridylation > H/ACA small nucleolar ribonucleoprotein (snoRNP) rRNA pseudouridylation complex > pseudouridine synthase component Nap57/CBF5
Species: Daucus carota
Database: MapMan bin assignment (PLAZA 5.0)
Identifier: 17.1.1.2.2.1.1
Parent bin: Protein biosynthesis > ribosome biogenesis > rRNA biosynthesis > post-transcriptional rRNA modification > pseudouridylation > H/ACA small nucleolar ribonucleoprotein (snoRNP) rRNA pseudouridylation complex

Genes assigned to this bin (2):
- DCAR_014174
- DCAR_020218
